Sulfur metabolism in Lelliottia amnigena
Subsystem of Lelliottia_amnigena_S3_bc3__testmultiplegenomes_RAST_fbamodel_SEED_model (TheMEMOLab/SalmonMicrobialGenomeAtlas_SMGA), a genome-scale metabolic model of Lelliottia amnigena. It holds 4 reactions and 7 genes.
The model file names no subsystems; reactions are grouped by the subsystem or pathway that their identifiers have in BiGG, VMH, KEGG or MetaCyc, so a group may be only a fragment of its pathway.

reaction | equation | compartment | EC | gene rule | PMID
thiosulfate:cyanide sulfurtranserase | HCN + H2S2O3 ⇌ H+ + Sulfite + Thiocyanate | cytosol_0 | 2.8.1.1 | Lelliottia_amnigena_S3_bc3__testmultiplegenomes.RAST.CDS.4325 or Lelliottia_amnigena_S3_bc3__testmultiplegenomes.RAST.CDS.2163 | -
hydrogen-sulfide:NADP+ oxidoreductase | 3 NADPH + 3 H+ + Sulfite → 3 H2O + 3 NADP + H2S | cytosol_0 | 1.8.1.2, 1.8.2.2 | Lelliottia_amnigena_S3_bc3__testmultiplegenomes.RAST.CDS.1495 and Lelliottia_amnigena_S3_bc3__testmultiplegenomes.RAST.CDS.1496 | -
adenosine 3 5 bisphosphate sulfite oxidized thioredoxin oxidoreductase 3 phosphoadenosine 5 phosphosulfate forming | 3-phosphoadenylylsulfate + trdrd → Adenosine 3-5-bisphosphate + H+ + Sulfite + trdox | cytosol_0 | 1.8.4.8 | Lelliottia_amnigena_S3_bc3__testmultiplegenomes.RAST.CDS.1494 or Lelliottia_amnigena_S3_bc3__testmultiplegenomes.RAST.CDS.2354 | -
FMNH2-dependent monooxygenase (methanesulfonate) | O2 + FMNH2 + methanesulfonate → H2O + FMN + Formaldehyde + H+ + Sulfite | cytosol_0 | 1.14.14.34 | Lelliottia_amnigena_S3_bc3__testmultiplegenomes.RAST.CDS.4063 | -

Genes: Lelliottia_amnigena_S3_bc3__testmultiplegenomes.RAST.CDS.1495, Lelliottia_amnigena_S3_bc3__testmultiplegenomes.RAST.CDS.1496, Lelliottia_amnigena_S3_bc3__testmultiplegenomes.RAST.CDS.4325, Lelliottia_amnigena_S3_bc3__testmultiplegenomes.RAST.CDS.2163, Lelliottia_amnigena_S3_bc3__testmultiplegenomes.RAST.CDS.1494, Lelliottia_amnigena_S3_bc3__testmultiplegenomes.RAST.CDS.2354, Lelliottia_amnigena_S3_bc3__testmultiplegenomes.RAST.CDS.4063